# Glycerophospholipid metabolism - Amphritea japonica
KEGG pathway ajp00564
Organism: Amphritea japonica (Prokaryotes > Bacteria > other Gammaproteobacteria > Amphritea)
Genes are placed on KEGG's reference pathway by orthology. The organism may not use every step.
Class: Metabolism > Lipid metabolism

[Phosphatidylethanolamine (PE) biosynthesis, PA => PS => PE (module M00093, complete in this genome)]
(1) Phosphatidate => CDP-diacylglycerol. CTP + Phosphatidate <=> Diphosphate + CDP-diacylglycerol (R01799, EC 2.7.7.41). Catalysed by phosphatidate cytidylyltransferase: cdsA (AMJAP_0478).
(2) CDP-diacylglycerol => Phosphatidylserine. CDP-diacylglycerol + L-Serine <=> CMP + Phosphatidylserine (R01800, EC 2.7.8.8). Catalysed by CDP-diacylglycerol---serine O-phosphatidyltransferase: pssA (AMJAP_3054).
(3) Phosphatidylserine => Phosphatidylethanolamine. Phosphatidylserine <=> Phosphatidylethanolamine + CO2 (R02055, EC 4.1.1.65). Catalysed by phosphatidylserine decarboxylase: psd (AMJAP_2828).

[Further reactions]
- 1,2-Diacyl-sn-glycerol => Phosphatidate. ATP + 1,2-Diacyl-sn-glycerol <=> ADP + Phosphatidate (R02240, EC 2.7.1.107). Catalysed by diacylglycerol kinase (ATP): dgkA (AMJAP_2239).
- sn-Glycerol 3-phosphate <=> Glycerone phosphate. sn-Glycerol 3-phosphate + NAD+ <=> Glycerone phosphate + NADH + H+ (R00842, EC 1.1.1.94). Catalysed by glycerol-3-phosphate dehydrogenase (NAD(P)+): gpsA (AMJAP_1822).
- 1-Acyl-sn-glycerol 3-phosphate => Phosphatidate. Phosphatidate + CoA <=> 1-Acyl-sn-glycerol 3-phosphate + Acyl-CoA (R02241, EC 2.3.1.51). Catalysed by 1-acyl-sn-glycerol-3-phosphate acyltransferase: plsC (AMJAP_3163).
- sn-Glycerol 3-phosphate <=> Glycerone phosphate. sn-Glycerol 3-phosphate + NADP+ <=> Glycerone phosphate + NADPH + H+ (R00844, EC 1.1.1.94). Catalysed by glycerol-3-phosphate dehydrogenase (NAD(P)+): gpsA.
- sn-Glycerol 3-phosphate => 1-Acyl-sn-glycerol 3-phosphate. sn-Glycerol 3-phosphate + Acyl-CoA <=> 1-Acyl-sn-glycerol 3-phosphate + CoA (R00851, EC 2.3.1.15). Catalysed by glycerol-3-phosphate O-acyltransferase: plsB (AMJAP_1506).
- sn-Glycerol 3-phosphate => 1-Acyl-sn-glycerol 3-phosphate. Acyl phosphate + sn-Glycerol 3-phosphate <=> 1-Acyl-sn-glycerol 3-phosphate + Orthophosphate (R12241, EC 2.3.1.275). Catalysed by acyl phosphate:glycerol-3-phosphate acyltransferase: plsY (AMJAP_0635).
- 2-Acyl-sn-glycero-3-phosphoethanolamine => Phosphatidylethanolamine. Acyl-[acyl-carrier protein] + 2-Acyl-sn-glycero-3-phosphoethanolamine <=> Acyl-carrier protein + Phosphatidylethanolamine (R04864, EC 2.3.1.40). Catalysed by acyl-[acyl-carrier-protein]-phospholipid O-acyltransferase / long-chain-fatty-acid--[acyl-carrier-protein] ligase: aas (AMJAP_1150).
- CDP-diacylglycerol => Phosphatidylglycerophosphate. CDP-diacylglycerol + sn-Glycerol 3-phosphate <=> CMP + Phosphatidylglycerophosphate (R01801, EC 2.7.8.5). Catalysed by CDP-diacylglycerol---glycerol-3-phosphate 3-phosphatidyltransferase: pgsA (AMJAP_1642).
- Phosphatidylglycerophosphate => Phosphatidylglycerol. Phosphatidylglycerophosphate + H2O <=> Phosphatidylglycerol + Orthophosphate (R02029, EC 3.1.3.27). Catalysed by phosphatidylglycerophosphatase A: pgpA (AMJAP_0322).

[Modules complete in this genome]
- Phosphatidylethanolamine (PE) biosynthesis, PA => PS => PE (M00093)
